heme b biosynthesis I (aerobic)

Organism: Eutrema salsugineum
Source: EsalsugineumCyc enzyme list, placed on PMN pathways by enzyme name (computationally predicted pathway/genome database)

Identifier: HEME-BIOSYNTHESIS-II
Pathway class: Heme b Biosynthesis
Part of: superpathay of heme b biosynthesis from glutamate
Linked pathways: heme b -> protoheme + (2E,6E)-farnesyl diphosphate + H2O => ferroheme o + diphosphate; uroporphyrinogen-III -> tetrapyrrole biosynthesis I (from glutamate)
Evidence in the reference record: experimental

Summary (from the reference record of this pathway):
General background: Heme (protoheme, heme b) is an iron-containing prosthetic group found in many essential proteins including cytochromes and heme-containing globins. It is a porphyrin member of the cyclic tetrapyrroles. It is biosynthesized as protoheme, but different derivatives of protoheme can be formed that differ in modifications to the porphyrin ring, including how it is bound to the protein, such as for instance in heme o or heme d. The protoheme biosynthetic pathway shown here for plants is generally found in archae and some bacteria (including ECOLI) [PMID 13680202] [PMID 12177321] [PMID 16093570]. In all these organisms the tetrapyrrole biosynthesis pathway starts with glutamate (see tetrapyrrole biosynthesis I (from glutamate)). Plants biosynthesize heme and compounds derived from heme via glutamate for various biological functions such as photosynthetic and respiratory cytochromes (energy transduction), oxidases (catalase, peroxidase) employed for scavenging reactive oxygen species (ROS), hemoglobin including leghemoglobin (oxygen homeostasis) and cytochrome P450 for the production of specialized (secondary) metabolites [PMID 17416636]. There is a similar pathway for the biosynthesis of heme in E.coli and several other species of bacteria. However, it includes an enzyme, anaerobic coproporphyrinogen III oxidase (EC 1.3.99.22), that can catalyze the transition from coproporphyrinogen III to protoporphyrinogen IX without the need for molecular oxygen. This enzyme is found in many bacteria, but does not appear to be present in archaea or eukarya (the only reference for the enzyme in a eukaryote is in the organism Tetrahymena thermophila, but this finding is based on sequence analysis alone, and has not been verified biochemically) [PMID 12114526]. About the pathway: There are several branchpoints along the way from glutamate to heme that give rise to various other essential, structural related compounds of heme. One branch point at uroporphyrinogen-III leads to biosynthesis of siroheme (see siroheme biosynthesis), a heme-like prosthetic group that is found in only two but indispensable plant enzymes, sulfite and nitrite reductases [PMID 9006913]. A second branch point at protoporphyrin IX leads to biosynthesis of chlorophyll in plants (see 3,8-divinyl-chlorophyllide a biosynthesis I (aerobic, light-dependent)) and bacteriochlorophyll in photosynthetic bacteria. Two enzymes at that branchpoint, i.e. ferrochelatase [PMID 17416636] and Mg-chelatase decide whether protoporphyrin IX is channeled towards Mg-containing chlorophyllides or Fe-containing hemes. The two ferrochelatases (FC1 and FC2) found in Arabidopsis thaliana have been identified and characterized. The difference in expression pattern and localization between the two ferrochelatases has been interpreted as a division of the corresponding function. FC1 has been shown to be co-expressed with the entry enzyme of the tetrapyrrole biosynthesis I (from glutamate), i.e. glutamyl-tRNA reductase (HEMA2) and is involved under normal conditions in heme biosynthesis in non-photosynthetic tissues. However, under oxidative stress, FC1 together with HEMA2 is induced in photosynthetic tissues and contributes to heme supply for defensive hemoproteins such as cytochrome P450's. The other cooperative pair, i.e. FC2 and HEMA1 is involved under normal conditions in heme biosynthesis in photosynthetic tissues [PMID 17416636]. Two more enzymes involved in the heme biosynthesis have been characterized in Arabidopsis thaliana so far. Coproporphyrinogen III oxidase, which forms protoporphyrinogen IX by oxidative decarboxylation and protoporphyrinogen oxidase generating protoporphyrin IX the aforementioned branchpoint compound of the pathway [PMID 8982084].

Steps:
1. uroporphyrinogen-III + 4 H+ => coproporphyrinogen III + 4 CO2 (EC 4.1.1.37; UROGENDECARBOX-RXN)
   enzyme: uroporphyrinogen decarboxylase, encoded by THHALV10022319M.G, THHALV10016760M.G
2. coproporphyrinogen III + dioxygen + 2 H+ => protoporphyrinogen IX + 2 CO2 + 2 H2O (EC 1.3.3.3; RXN0-1461)
   enzyme: coproporphyrinogen III oxidase, encoded by THHALV10029252M.G, THHALV10007888M.G
3. protoporphyrinogen IX + 3 dioxygen => protoporphyrin IX + 3 hydrogen peroxide (EC 1.3.3.4; PROTOPORGENOXI-RXN)
   enzyme: protoporphyrinogen oxidase, encoded by THHALV10028544M.G, THHALV10013706M.G
4. protoporphyrin IX + Fe2+ => protoheme + 2 H+ (EC 4.98.1.1; PROTOHEMEFERROCHELAT-RXN; location: periplasm (sensu Gram-negative Bacteria), cytosol)
   enzyme: ferrochelatase, encoded by THHALV10001248M.G, THHALV10004150M.G

Genes (8): THHALV10022319M.G, THHALV10016760M.G, THHALV10029252M.G, THHALV10007888M.G, THHALV10028544M.G, THHALV10013706M.G, THHALV10001248M.G, THHALV10004150M.G
